L-leucine biosynthesis in Vreelandella nanhaiensis

Class: Amino-acid biosynthesis. Proteins placed by automatic annotation (unreviewed entries).

Sub-pathway: L-leucine from 3-methyl-2-oxobutanoate
Step 1 of 4: 2-isopropylmalate synthase (EC 2.3.3.13). Genes: leuA (ELY38_04815, A0A433KVU5)
  3-methyl-2-oxobutanoate + acetyl-CoA + H2O = (2S)-2-isopropylmalate + CoA + H(+) [RHEA:21524]
Step 2 of 4: 3-isopropylmalate dehydratase (EC 4.2.1.33). Genes: leuC (ELY38_12705, A0A433KLJ4), leuD (ELY38_12700, A0A433KM39)
  (2R,3S)-3-isopropylmalate = (2S)-2-isopropylmalate [RHEA:32287]
Step 3 of 4: 3-isopropylmalate dehydrogenase (EC 1.1.1.85). Genes: leuB (ELY38_12695, A0A433KLS6)
  (2R,3S)-3-isopropylmalate + NAD(+) = 4-methyl-2-oxopentanoate + CO2 + NADH [RHEA:32271]
Step 4 of 4: branched-chain-amino-acid transaminase (EC 2.6.1.42). Genes: ELY38_03035 (A0A433KY42)
  L-leucine + 2-oxoglutarate = 4-methyl-2-oxopentanoate + L-glutamate [RHEA:18321]
  L-isoleucine + 2-oxoglutarate = (S)-3-methyl-2-oxopentanoate + L-glutamate [RHEA:24801]
  L-valine + 2-oxoglutarate = 3-methyl-2-oxobutanoate + L-glutamate [RHEA:24813]
Step 4 of 4: branched-chain-amino-acid transaminase (EC 2.6.1.42). Genes: ilvE (ELY38_02370, A0A433KXK6)
  L-isoleucine + 2-oxoglutarate = (S)-3-methyl-2-oxopentanoate + L-glutamate [RHEA:24801]
  L-valine + 2-oxoglutarate = 3-methyl-2-oxobutanoate + L-glutamate [RHEA:24813]
  L-leucine + 2-oxoglutarate = 4-methyl-2-oxopentanoate + L-glutamate [RHEA:18321]
